Organism: Zostera marina
Source: MapMan bin assignment (PLAZA 5.0)

CaCA family (11):
Zosma01g10160, Zosma01g20660, Zosma01g22450, Zosma02g03290, Zosma02g19990, Zosma02g20240, Zosma03g36320, Zosma05g21890, Zosma05g21910, Zosma05g32890, Zosma06g26160

Family (9):
Zosma01g20960, Zosma01g24410, Zosma01g39150, Zosma02g21240, Zosma03g05900, Zosma03g30100, Zosma05g23380, Zosma05g24200, Zosma06g13340

MapMan bin: Solute transport > carrier-mediated transport > CDF superfamily
Identifier: 24.2.9
Parent bin: Solute transport > carrier-mediated transport
Child terms with annotated genes: Solute transport > carrier-mediated transport > CDF superfamily > CaCA family (11); Solute transport > carrier-mediated transport > CDF superfamily > CDF family (9)
